A KEGG organism pathway
Organism: Dendrobium catenatum (Eukaryotes > Plants > Monocots > Orchid family)
The steps and any description are KEGG's general ones. This genome's genes are matched to them by orthology.

Genes
  110102738: ATP-dependent DNA helicase 2 subunit KU70 [K10884]
  110116670: ATP-dependent DNA helicase 2 subunit KU80 [K10885]
  110095115: DNA polymerase lambda [K03512; EC 2.7.7.7, 4.2.99.-]
  110100303: DNA ligase 4 isoform X1 [K10777; EC 6.5.1.1]
  110100679: DNA repair protein XRCC4 [K10886]
  110105633: DNA repair protein RAD50 [K10866; EC 3.6.-.-]
  110111411: double-strand break repair protein MRE11 isoform X1 [K10865]
  110100878: flap endonuclease 1-A isoform X1 [K04799; EC 3.1.-.-]

The pathway described above: Non-homologous end-joining - Dendrobium catenatum
KEGG pathway dct03450
Class: Genetic Information Processing > Replication and repair
